Translation factors in Planktothrix agardhii No.976

Genome GCF_904830935.1 (Cyanobacteriota); 11 of 21 orthologous groups present.

- SUI1, Translation initiation factor 1 (eIF-1/SUI1) (COG0023): NMG88_RS06745 (WP_042152912.1, 125 aa)
- TufA, Translation elongation factor EF-Tu, a GTPase (COG0050): NMG88_RS05345 (WP_042152457.1, 409 aa)
- Pth, Peptidyl-tRNA hydrolase (COG0193; EC 3.1.1.29): NMG88_RS01985 (WP_042151341.1, 214 aa)
- PrfA, Protein chain release factor RF1 (COG0216): NMG88_RS02930 (WP_042151688.1, 369 aa)
- Efp, Translation elongation factor P (EF-P)/translation initiation factor 5A (eIF-5A) (COG0231): NMG88_RS07400 (WP_042153136.1, 185 aa)
- Tsf, Translation elongation factor EF-Ts (COG0264): NMG88_RS18910 (WP_042156000.1, 219 aa)
- InfC, Translation initiation factor IF-3 (COG0290): NMG88_RS18990 (WP_026785810.1, 177 aa)
- FusA, Translation elongation factor EF-G, a GTPase (COG0480): NMG88_RS05350 (WP_042152460.1, 693 aa), NMG88_RS18185 (WP_235765681.1, 685 aa)
- InfB, Translation initiation factor IF-2, a GTPase (COG0532): NMG88_RS11395 (WP_254033847.1, 1032 aa)
- PrfB, Protein chain release factor PrfB (COG1186): NMG88_RS13360 (WP_278047061.1, 69 aa), NMG88_RS20500 (WP_235752158.1, 373 aa)
- PrfC, Peptide chain release factor RF-3 (COG4108): NMG88_RS00625 (WP_042156819.1, 549 aa)
Not found in this genome: InfA (COG0361), SUI2 (COG1093), GCD2 (COG1184), eRF1 (COG1503), GCD7 (COG1601), TIF6 (COG1976), EFB1 (COG2092), SelB (COG3276), TEF1 (COG5256), GCD11 (COG5257)
